serotonin signaling pathway via receptors engaging G alphas protein family
Chinchilla lanigera, Rat Genome Database Pathway Ontology annotations

Serotonin signaling via receptor family 4, 6, and 7 engages G alphas protein family resulting in activation of adenylyl cyclases and increased concentration of cAMP. There are seven receptor subtypes in family 4 and only one in families 6 and 7.

Identifier: PW:0001091
Parent terms: is a serotonin signaling pathway
Evidence codes: ISO sequence orthology

Genes annotated directly: ISO from SMPDB (10):
- Adcy2 (adenylate cyclase 2)
- Creb1 (cAMP responsive element binding protein 1)
- Esr1 (estrogen receptor 1)
- Gnb1 (G protein subunit beta 1)
- Gng12 (G protein subunit gamma 12)
- Htr4 (5-hydroxytryptamine receptor 4)
- Htr6 (5-hydroxytryptamine receptor 6)
- Htr7 (5-hydroxytryptamine receptor 7)
- Ppp1ca (protein phosphatase 1 catalytic subunit alpha)
- Prkacb (protein kinase cAMP-activated catalytic subunit beta)
